# Mt-atp6
Organism: Rattus norvegicus (translated from human by orthology)
Identifier: P05504
Protein name: ATP synthase F(0) complex subunit a

Regulation collected from pathway and interaction resources:
1. Signalling regulators without a cited paper, each activates Mt-atp6: Ptcd1 [Wang]
2. Usf2 induces transcription of Mt-atp6 [NTNU.Curated; PMID 9840809]
3. Yy1 induces transcription of Mt-atp6 [NTNU.Curated; PMID 9840809]